Organism: Mus musculus
Source: Rat Genome Database disease ontology annotations
Evidence codes: ISO sequence orthology

Genes annotated directly (4):
- Cyp2c29 (cytochrome P450, family 2, subfamily c, polypeptide 29): susceptibility, ISO PMID:21702053
- Cyp3a13 (cytochrome P450, family 3, subfamily a, polypeptide 13): susceptibility, ISO PMID:21702053
- Gstp1 (glutathione S-transferase, pi 1): susceptibility, ISO PMID:17593093
- Gstt1 (glutathione S-transferase, theta 1): severity, ISO PMID:20303013

Further genes annotated to more specific terms (22):
- Abcb1a (ATP-binding cassette, sub-family B member 1A)
- Abcc2 (ATP-binding cassette, sub-family C member 2)
- Ace (angiotensin I converting enzyme)
- Csf3 (colony stimulating factor 3 (granulocyte))
- Dpyd (dihydropyrimidine dehydrogenase)
- Ercc1 (excision repair cross-complementing rodent repair deficiency, complementation group 1)
- Ercc2 (excision repair cross-complementing rodent repair deficiency, complementation group 2)
- Ercc6 (excision repair cross-complementing rodent repair deficiency, complementation group 6)
- Fcgr4 (Fc receptor, IgG, low affinity IV)
- H2-Ab1 (histocompatibility 2, class II antigen A, beta 1)
- Il1a (interleukin 1 alpha)
- Il1b (interleukin 1 beta)
- Il1rn (interleukin 1 receptor antagonist)
- Itpa (inosine triphosphatase (nucleoside triphosphate pyrophosphatase))
- Mbl2 (mannose-binding lectin (protein C) 2)
- Mdm2 (MDM2 proto-oncogene)
- Nat2 (N-acetyltransferase 2 (arylamine N-acetyltransferase))
- Pold1 (polymerase (DNA directed), delta 1, catalytic subunit)
- Slco1b2 (solute carrier organic anion transporter family, member 1b2)
- Sod2 (superoxide dismutase 2, mitochondrial)
- Trp53 (transformation related protein 53)
- Ugt1a1 (UDP glucuronosyltransferase 1 family, polypeptide A1)

Disease: Drug-Induced Leukopenia
Leukopenia associated with chemotherapy or other drug treatment.
Identifier: DOID:9004289
Synonyms: chemotherapy-induced leukopenia; drug-induced leucopenia; drug-induced leukocytopenia
Parent terms: is a leukopenia
Child terms with annotated genes: Drug-Induced Agranulocytosis (26)
